Organism: Avena sativa

Inferred computationally, by protein orthology, from the curated rice pathway; names of forms and residue numbers follow that pathway's proteins.

Steps in order:

Step 1. Branched-chain amino acid aminotransferase
Equation: 2OG + L-Val → KIV + L-Glu
Compartment: cytosol
Enzyme or catalyst: branched-chain-amino-acid transaminase, branched-chain-amino-acid:2-oxoglutarate transaminase activity (EC 2.6.1.42)
Where:
  2OG = 2-oxoglutarate(2-)
  L-Val = L-valine zwitterion
  KIV = 3-methyl-2-oxobutanoate
  L-Glu = L-glutamate(1-)
  branched-chain-amino-acid transaminase = any of Homologues of cytokinin-O-glucosyltransferase 2 (LOC_OS04G25800.1), Homologues of aminotransferase domain containing protein (LOC_OS04G47190.1), AVESA.00001b.r3.4Cg0000844
  Homologues of cytokinin-O-glucosyltransferase 2 (LOC_OS04G25800.1) = any of AVESA.00001b.r3.1Cg0001514, AVESA.00001b.r3.1Ag0000853, AVESA.00001b.r3.1Dg0000834
  Homologues of aminotransferase domain containing protein (LOC_OS04G47190.1) = any of AVESA.00001b.r3.2Dg0001703, AVESA.00001b.r3.2Cg0002482, AVESA.00001b.r3.2Ag0001779
Follows, from another pathway: dihydroxy-acid dehydratase
Followed by: step 2

Step 2. 3-methyl-2-oxobutanoate hydroxymethyltransferase
Equation: 5,10-methylene-THF + KIV + H2O → 2-dehydropantoate + THF
Compartment: cytosol
Enzyme or catalyst: Homologues of 3-methyl-2-oxobutanoate hydroxymethyltransferase (LOC_OS01G12560.1), 3-methyl-2-oxobutanoate hydroxymethyltransferase activity (EC 2.1.2.11)
Where:
  5,10-methylene-THF = (6R)-5,10-methylenetetrahydrofolic acid
  2-dehydropantoate = 2-dehydropantoic acid
  THF = (6S)-5,6,7,8-tetrahydrofolate(2-)
  Homologues of 3-methyl-2-oxobutanoate hydroxymethyltransferase (LOC_OS01G12560.1) = any of AVESA.00001b.r3.3Ag0000681, AVESA.00001b.r3.3Cg0000640
Followed by: step 3

Step 3. 2-dehydropantoate 2-reductase
Equation: 2-dehydropantoate + NADPH + H+ → L-pantoate + NADP+
Compartment: cytosol
Enzyme or catalyst: Homologues of glycerol-3-phosphate dehydrogenase (LOC_OS07G12640.1), 2-dehydropantoate 2-reductase activity (EC 1.1.1.169)
Where:
  L-pantoate = (R)-pantoate
  Homologues of glycerol-3-phosphate dehydrogenase (LOC_OS07G12640.1) = any of AVESA.00001b.r3.2Cg0000851, AVESA.00001b.r3.3Ag0000987
Followed by: step 4

Step 4. Pantoate--beta-alanine ligase
Equation: L-pantoate + b-Ala + ATP → PanK + PPi + AMP
Compartment: cytosol
Enzyme or catalyst: Homologues of pantoate--beta-alanine ligase (LOC_OS03G63490.1), pantoate-beta-alanine ligase activity (EC 6.3.2.1)
Where:
  b-Ala = beta-alanine zwitterion
  PanK = (R)-pantothenate
  Homologues of pantoate--beta-alanine ligase (LOC_OS03G63490.1) = any of AVESA.00001b.r3.4Dg0002531, AVESA.00001b.r3.4Ag0002172
Leads on, in another pathway, to: Pantothenate kinase

Participating genes (13): AVESA.00001b.r3.1Ag0000853, AVESA.00001b.r3.1Cg0001514, AVESA.00001b.r3.1Dg0000834, AVESA.00001b.r3.2Ag0001779, AVESA.00001b.r3.2Cg0000851, AVESA.00001b.r3.2Cg0002482, AVESA.00001b.r3.2Dg0001703, AVESA.00001b.r3.3Ag0000681, AVESA.00001b.r3.3Ag0000987, AVESA.00001b.r3.3Cg0000640, AVESA.00001b.r3.4Ag0002172, AVESA.00001b.r3.4Cg0000844, AVESA.00001b.r3.4Dg0002531

These steps make up the pathway: Pantothenate biosynthesis II
Plant Reactome R-ASA-1119544; GO: pantothenate biosynthetic process (GO:0015940)

Parent pathway: Cofactor biosyntheses